Nonribosomal peptide structures - Lachnospiraceae bacterium KM106-2
KEGG pathway lbx01054
Organism: Lachnospiraceae bacterium KM106-2 (Prokaryotes > Bacteria > Clostridia > unclassified Lachnospiraceae)
The steps and any description are KEGG's general ones. This genome's genes are matched to them by orthology.
Class: Metabolism > Metabolism of terpenoids and polyketides

[Genes]
  lbkm_2260: aspartate racemase [K01779; EC 5.1.1.13]
